Chloroalkane and chloroalkene degradation in Lentihominibacter faecis
Subsystem of 2764712.3 (emmamglass/ProbioticsAndWomensHealth), a genome-scale metabolic model of Lentihominibacter faecis. It holds 7 reactions and 5 genes.
The model file names no subsystems; reactions are grouped by the subsystem or pathway that their identifiers have in BiGG, VMH, KEGG or MetaCyc, so a group may be only a fragment of its pathway.
The model names genes by KEGG entries, such as ssm:Spirs_0789. These are probably homologs, not this organism's own genes.

- 2-Chloroethanal + H2O + NAD ⇌ Chloroacetic acid + NADH + 2 H+ in the cytosol. Chloroacetaldehyde:NAD+ oxidoreductase (EC 1.2.1.-, 1.2.1.3), encoded by ssm:Spirs_0789.
- cis-1,3-Dichloropropene + H2O ⇌ H+ + Cl- + cis-3-Chloro-2-propene-1-ol in the cytosol. cis-1,3-Dichloropropene chlorohydrolase (EC 3.8.1.5), encoded by dia:Dtpsy_1592.
- Dutch liquid + H2O ⇌ 2-Chloroethanol + H+ + Cl- in the cytosol. 1,2-Dichloroethane halidohydrolase (EC 3.8.1.5), encoded by dia:Dtpsy_1592.
- trans-1,3-Dichloropropene + H2O ⇌ trans-3-Chloro-2-propene-1-ol + H+ + Cl- in the cytosol. trans-1,3-Dichloropropene chlorohydrolase (EC 3.8.1.5), encoded by dia:Dtpsy_1592.
- cis-3-Chloro-2-propene-1-ol + NAD ⇌ cis-3-Chloroallyl aldehyde + NADH + H+ in the cytosol. cis-3-Chloro-2-propene-1-ol:NAD+ oxidoreductase (EC 1.1.1.1), encoded by gym:GYMC10_3212 or ock:EXM22_12425 or dsa:Desal_0467.
- H2O + cis-3-Chloroallyl aldehyde → cis-3-Chloroacrylic acid + 3 H+ in the cytosol. rxn06890 (EC 1.2.1.3), encoded by ssm:Spirs_0789.
- H+ + 3-Oxopropanoate ⇌ CO2 + Acetaldehyde in the cytosol. rxn04782 (EC 4.1.1.-), no gene assigned.

Genes: gym:GYMC10_3212, ock:EXM22_12425, dsa:Desal_0467, ssm:Spirs_0789, dia:Dtpsy_1592